Inorganic Ion Transport and Metabolism in Chlorobium tepidum TLS
Subsystem of EMBL GEMs Chlorobium tepidum TLS, a genome-scale metabolic model of Chlorobium tepidum TLS. It holds 22 reactions and 17 genes.
The model file names no subsystems; reactions are grouped by the subsystem or pathway that their identifiers have in BiGG, VMH, KEGG or MetaCyc, so a group may be only a fragment of its pathway.

1. Chloride transport out via proton antiport (2:1) (periplasm)
   H+ [cytosol] + 2 Chloride [periplasm] => 2 Chloride [cytosol] + H+ [periplasm]

2. Cobalt (Co+2) transport out via proton antiport (periplasm)
   Co2+ [cytosol] + H+ [periplasm] => H+ [cytosol] + Co2+ [periplasm]
   Genes: NP_661438.1 or NP_662703.1

3. Copper (Cu+2) ABC transporter (periplasm), EC 3.6.3.4
   ATP [cytosol] + Cu2+ [cytosol] + H2O [cytosol] => ADP [cytosol] + H+ [cytosol] + Phosphate [cytosol] + Cu2+ [periplasm]
   Genes: NP_661709.1

4. Fe-enterobactin transport via ABC system (periplasm), EC 3.6.3.34
   ATP [cytosol] + H2O [cytosol] + Fe-enterobactin [periplasm] => ADP [cytosol] + Fe-enterobactin [cytosol] + H+ [cytosol] + Phosphate [cytosol]

5. Fe-enterobactin reduction (Fe(III)-unloading)
   Flavin adenine dinucleotide reduced + 2 Fe-enterobactin => 2 Enterochelin + Flavin adenine dinucleotide oxidized + 2 Fe2+ + 2 H+  (cytosol)

6. Iron (Fe+2) transport out via proton antiport (periplasm)
   Fe2+ [cytosol] + H+ [periplasm] => H+ [cytosol] + Fe2+ [periplasm]
   Genes: NP_661438.1

7. Iron (II) transport via ABC system (periplasm)
   ATP [cytosol] + H2O [cytosol] + Fe2+ [periplasm] => ADP [cytosol] + Fe2+ [cytosol] + H+ [cytosol] + Phosphate [cytosol]
   Genes: NP_662622.1

8. Iron (II) transport in via proton symport (periplasm)
   Fe2+ [periplasm] + H+ [periplasm] => Fe2+ [cytosol] + H+ [cytosol]
   Genes: NP_661903.1

9. Enterochelin transport (secretion periplasm)
   Enterochelin [periplasm] + H+ [periplasm] => H+ [cytosol] + Enterochelin [extracellular space]
   Genes: NP_661013.1 or NP_662234.1

10. Magnesium (Mg+2) ABC transporter (ubtake, periplasm), EC 3.6.3.2
   ATP [cytosol] + H2O [cytosol] + Magnesium [periplasm] => ADP [cytosol] + H+ [cytosol] + Magnesium [cytosol] + Phosphate [cytosol]
   Genes: NP_661528.1 or NP_662732.1

11. Manganese (Mn+2) transport out via proton antiport (periplasm)
   Mn2+ [cytosol] + H+ [periplasm] => H+ [cytosol] + Mn2+ [periplasm]
   Genes: NP_661438.1 or NP_662703.1

12. Molybdate transport via ABC system (periplasm), EC 3.6.3.29
   ATP [cytosol] + H2O [cytosol] + Molybdate [periplasm] => ADP [cytosol] + H+ [cytosol] + Molybdate [cytosol] + Phosphate [cytosol]
   Genes: NP_661352.1 and NP_661353.1 and NP_662428.1

13. Sodium transport out via proton antiport (cytoplasm to periplasm)
   Sodium [cytosol] + H+ [periplasm] => H+ [cytosol] + Sodium [periplasm]
   Genes: NP_662035.1

14. Ammonia reversible transport (periplasm)
   Ammonium [periplasm] <=> Ammonium [cytosol]
   Genes: NP_661039.1 (can also be spontaneous)

15. Sulfate transport via ABC system (periplasm), EC 3.6.3.25
   ATP [cytosol] + H2O [cytosol] + Sulfate [periplasm] => ADP [cytosol] + H+ [cytosol] + Phosphate [cytosol] + Sulfate [cytosol]

16. Zinc (Zn+2) transport out via proton antiport (periplasm)
   Zinc [cytosol] + H+ [periplasm] => H+ [cytosol] + Zinc [periplasm]
   Genes: NP_661438.1 or NP_662703.1

17. Cadmium (Cd+2) transport out via proton antiport (periplasm)
   Cadmium [cytosol] + H+ [periplasm] => H+ [cytosol] + Cadmium [periplasm]
   Genes: NP_661438.1 or NP_662703.1

18. Cadmium (+2) transport in via permease (no H+)
   Cadmium [periplasm] => Cadmium [cytosol]

19. Potassium transport in via proton symport (periplasm)
   H+ [periplasm] + Potassium [periplasm] => H+ [cytosol] + Potassium [cytosol]
   Genes: NP_661027.1 or NP_662948.1

20. Potassium transport out via proton antiport (periplasm)
   Potassium [cytosol] + H+ [periplasm] => H+ [cytosol] + Potassium [periplasm]
   Genes: NP_661611.1

21. Nickle (Ni+2) transport out via proton antiport (periplasm)
   Nickel [cytosol] + H+ [periplasm] => H+ [cytosol] + Nickel [periplasm]
   Genes: NP_661438.1 or NP_662703.1

22. Nickel transport via ABC system (uptake, periplasm), EC 3.6.3.24
   ATP [cytosol] + H2O [cytosol] + Nickel [periplasm] => ADP [cytosol] + H+ [cytosol] + Nickel [cytosol] + Phosphate [cytosol]
   Genes: NP_661528.1

Genes: NP_661438.1, NP_662703.1, NP_661709.1, NP_662622.1, NP_661903.1, NP_661013.1, NP_662234.1, NP_661027.1, NP_662948.1, NP_661611.1, NP_661528.1, NP_662732.1, NP_661352.1, NP_661353.1, NP_662428.1, NP_662035.1, NP_661039.1